Organism: Rheinheimera salexigens. Proteins placed by automatic annotation (unreviewed entries).

Sub-pathway: UDP from UMP (UMPK route)
Step 1 of 1: UMP kinase (EC 2.7.4.22). Genes: pyrH (BI198_14140, A0A1E7Q8W4)
  UMP + ATP = UDP + ADP [RHEA:24400]

Sub-pathway: CTP from UDP
Step 2 of 2: CTP synthase (glutamine hydrolyzing) (EC 6.3.4.2). Genes: pyrG (BI198_05740, A0A1E7Q4L4)
  UTP + L-glutamine + ATP + H2O = CTP + L-glutamate + ADP + phosphate + 2 H(+) [RHEA:26426]
  L-glutamine + H2O = L-glutamate + NH4(+) [RHEA:15889]
  UTP + NH4(+) + ATP = CTP + ADP + phosphate + 2 H(+) [RHEA:16597]

Pathway: CTP biosynthesis via de novo pathway (pyrimidine metabolism) in Rheinheimera salexigens.
